# Biosynthesis of unsaturated fatty acids - Microbacterium terricola
KEGG pathway mtec01040
Organism: Microbacterium terricola (Prokaryotes > Bacteria > Actinomycetota > Microbacterium)
Projected from a reference pathway through KEGG orthologs, so not all of it need apply to this organism.
Only part of this genome's gene assignments is listed here.
Class: Metabolism > Lipid metabolism

## Reactions
  (6Z,9Z,12Z,15Z,18Z,21Z)-Tetracosahexaenoyl-CoA => (2E,6Z,9Z,12Z,15Z,18Z,21Z)-Tetracosaheptaenoyl-CoA. (6Z,9Z,12Z,15Z,18Z,21Z)-Tetracosahexaenoyl-CoA + Oxygen <=> (2E,6Z,9Z,12Z,15Z,18Z,21Z)-Tetracosaheptaenoyl-CoA + Hydrogen peroxide (R07934, EC 1.3.3.6). Catalysed by acyl-CoA oxidase: OAU46_13810.
  (6Z,9Z,12Z,15Z,18Z)-Tetracosapentaenoyl-CoA => (2E,6Z,9Z,12Z,15Z,18Z)-Tetracosahexaenoyl-CoA. (6Z,9Z,12Z,15Z,18Z)-Tetracosapentaenoyl-CoA + Oxygen <=> (2E,6Z,9Z,12Z,15Z,18Z)-Tetracosahexaenoyl-CoA + Hydrogen peroxide (R07950, EC 1.3.3.6). Catalysed by acyl-CoA oxidase: OAU46_13810.
  Palmitoyl-CoA => Hexadecanoic acid. Palmitoyl-CoA + H2O <=> CoA + Hexadecanoic acid (R01274, EC 3.1.2.20). Catalysed by acyl-CoA thioesterase II: OAU46_07320.
